Brsk2
Organism: Rattus norvegicus (translated from human by orthology)
Modification: phosphorylation
Evidence: text mining, prediction, high-throughput screens or automatic expansion of pathway diagrams; not curated as such by hand; the effect may be indirect

Proteins and sites reported downstream:
Bad: Ser156 [REACH; PMID 30573363]
Mapt: Ser573 [NCI-PID, REACH, Sparser; PMID 15705853, 17482548, 23583109, 27768972]
NP+001101811: Ser317 [REACH, Sparser; PMID 32985588]
Pak1: Thr422 [RLIMS-P, Sparser; PMID 22669945]